One subsystem of EMBL GEMs Propionispira raffinosivorans DSM 20765, a genome-scale metabolic model of Propionispira raffinosivorans DSM 20765: 11 reactions and 5 genes.
The model file names no subsystems; reactions are grouped by the subsystem or pathway that their identifiers have in BiGG, VMH, KEGG or MetaCyc, so a group may be only a fragment of its pathway.

1. Murein D,D-carboxypeptidase (murein5p3p) (periplasm), EC 3.4.16.4
   H2O + Two linked disacharide pentapeptide and tripeptide murein units (uncrosslinked, middle of chain) => D-Alanine + Two linked disacharide tetrapeptide and tripeptide murein units (uncrosslinked, middle of chain)  (periplasm)
   Genes: WP_019553886.1

2. Murein L,D-carboxypeptidase (murein4p3p) (periplasm), EC 3.4.17.13
   H2O + Two linked disacharide tetrapeptide and tripeptide murein units (uncrosslinked, middle of chain) => D-Alanine + Two linked disacharide tripeptide murein units (uncrosslinked, middle of chain)  (periplasm)

3. Murein polymerizing transglycosylase
   2 Undecaprenyl-diphospho-N-acetylmuramoyl-(N-acetylglucosamine)-L-ala-D-glu-meso-2,6-diaminopimeloyl-D-ala-D-ala [cytosol] => 2 H+ [cytosol] + 2 Undecaprenyl diphosphate [cytosol] + Two linked disacharide pentapeptide murein units (uncrosslinked, middle of chain) [periplasm]
   Genes: WP_019554227.1 or WP_019554451.1 or WP_019555404.1

4. Murein crosslinking transpeptidase 1A:(A2pm->D-ala) (periplasm)
   Two linked disacharide pentapeptide murein units (uncrosslinked, middle of chain) => D-Alanine + Two disacharide linked murein units, pentapeptide crosslinked tetrapeptide (A2pm->D-ala) (middle of chain)  (periplasm)
   Genes: WP_019553308.1 or WP_019554451.1

5. Murein D,D-carboxypeptidase (murein5px4p) (periplasm), EC 3.4.16.4
   H2O + Two disacharide linked murein units, pentapeptide crosslinked tetrapeptide (A2pm->D-ala) (middle of chain) => D-Alanine + Two disacharide linked murein units, tetrapeptide corsslinked tetrapeptide (A2pm->D-ala) (middle of chain)  (periplasm)
   Genes: WP_019553886.1

6. Murein crosslinking transpeptidase 1B:(A2pm->A2pm) (periplasm)
   Two linked disacharide pentapeptide murein units (uncrosslinked, middle of chain) => D-Alanyl-D-alanine + Two disacharide linked murein units, pentapeptide corsslinked tripeptide (A2pm->A2pm) (middle of chain)  (periplasm)
   Genes: WP_019553308.1 or WP_019554451.1

7. Murein D,D-carboxypeptidase (murein5p5p) (periplasm), EC 3.4.16.4
   H2O + Two linked disacharide pentapeptide murein units (uncrosslinked, middle of chain) => D-Alanine + Two linked disacharide pentapeptide and tetrapeptide murein units (uncrosslinked, middle of chain)  (periplasm)
   Genes: WP_019553886.1

8. Murein D,D-carboxypeptidase (murein5p4p) (periplasm), EC 3.4.16.4
   H2O + Two linked disacharide pentapeptide and tetrapeptide murein units (uncrosslinked, middle of chain) => D-Alanine + Two linked disacharide tetrapeptide murein units (uncrosslinked, middle of chain)  (periplasm)
   Genes: WP_019553886.1

9. Murein polymerizing transglycosylase 2 (three linked units)
   Undecaprenyl-diphospho-N-acetylmuramoyl-(N-acetylglucosamine)-L-ala-D-glu-meso-2,6-diaminopimeloyl-D-ala-D-ala [cytosol] + Two linked disacharide pentapeptide murein units (uncrosslinked, middle of chain) [periplasm] => H+ [cytosol] + Undecaprenyl diphosphate [cytosol] + Three linked disacharide pentapeptide murein units (uncrosslinked, middle of chain) [periplasm]
   Genes: WP_019554451.1

10. Murein crosslinking transpeptidase 1A:(A2pm->D-ala) (periplasm)
   Three linked disacharide pentapeptide murein units (uncrosslinked, middle of chain) => 2 D-Alanine + Three disacharide linked murein units (pentapeptide crosslinked tetrapeptide (A2pm->D-ala) tetrapeptide corsslinked tetrapeptide (A2pm->D-ala)) (middle of chain)  (periplasm)
   Genes: WP_019553308.1 or WP_019554451.1

11. Murein D,D-carboxypeptidase (murein5px4px4p) (periplasm), EC 3.4.16.4
   H2O + Three disacharide linked murein units (pentapeptide crosslinked tetrapeptide (A2pm->D-ala) tetrapeptide corsslinked tetrapeptide (A2pm->D-ala)) (middle of chain) => D-Alanine + Three disacharide linked murein units (tetrapeptide crosslinked tetrapeptide (A2pm->D-ala) & tetrapeptide corsslinked tetrapeptide (A2pm->D-ala)) (middle of chain)  (periplasm)
   Genes: WP_019553886.1

Subsystem: Murein Biosynthesis